Organism: Caballeronia novacaledonica. Proteins placed by automatic annotation (unreviewed entries).

Member: cysteine desulfurase (EC 2.8.1.7). Genes: iscS (NOV72_01857, A0A2U3I393), iscS (NOV72_04284, A0A2U3IA49)
  (sulfur carrier)-H + L-cysteine = (sulfur carrier)-SH + L-alanine [RHEA:43892]

Pathway: iron-sulfur cluster biosynthesis (cofactor biosynthesis) in Caballeronia novacaledonica.
